Path2Models BMID000000140346: Reactions with no subsystem (part 3 of 3)
Organism: Blochmannia floridanus
360 reactions and 173 genes.

253. 2'-Deoxyribonucleoside diphosphate:oxidized-thioredoxin 2'-oxidoreductase (MNXR7457_i), EC 1.17.4.1
   thioredoxin + ribonucleoside diphosphate ⇌ thioredoxin disulfide + H2O + 2'-deoxyribonucleoside diphosphate  (intracellular)
   Genes: MetaCyc_GHF7_478_MONOMER or MetaCyc_GHF7_479_MONOMER

254. MNXR64198_i
   thioredoxin ⇌ thioredoxin disulfide + 2 e(-)  (intracellular)

255. MNXR61980_i, EC 2.3.1.46
   CoA + O-succinyl-L-homoserinate(1-) ⇌ L-homoserine zwitterion + succinyl-CoA  (intracellular)
   Genes: MetaCyc_GHF7_630_MONOMER

256. MNXR64155_i, EC 2.8.3.5
   acetoacetate + succinyl-CoA ⇌ succinate(2-) + acetoacetyl-CoA  (intracellular)

257. MNXR61623_i, EC 2.8.3.9
   acetoacetate + butanoyl-CoA ⇌ butyrate + acetoacetyl-CoA  (intracellular)

258. MNXR64196_i, EC 2.3.1.117
   H2O + (S)-2,3,4,5-tetrahydrodipicolinate(2-) + succinyl-CoA ⇌ CoA + L-2-succinylamino-6-oxoheptanedioate(3-)  (intracellular)
   Genes: MetaCyc_GHF7_269_MONOMER

259. MNXR61613_i, EC 2.7.3.9
   pyruvate + 3'-phospho-L-histidine ⇌ a [protein]-L-histidine + phosphoenolpyruvate  (intracellular)
   Genes: MetaCyc_GHF7_510_MONOMER

260. MNXR62005_i, EC 2.7.1.69
   3'-phospho-L-histidine + alpha-lactose ⇌ lactose 6-phosphate + a [protein]-L-histidine  (intracellular)
   Genes: MetaCyc_GHF7_445_MONOMER

261. MNXR61950_i, EC 2.7.1.69
   H2O + a [protein]-L-histidine + D-fructofuranose 1-phosphate(2-) ⇌ keto-D-fructose + 3'-phospho-L-histidine  (intracellular)
   Genes: MetaCyc_GHF7_445_MONOMER

262. MNXR61610_i, EC 2.7.1.69
   sucrose + 3'-phospho-L-histidine ⇌ a [protein]-L-histidine + sugar phosphate  (intracellular)
   Genes: MetaCyc_GHF7_445_MONOMER

263. Sugar-phosphate phosphohydrolase (MNXR59188_i), EC 3.1.3.23
   H2O + sugar phosphate ⇌ sucrose + phosphate  (intracellular)
   Genes: MetaCyc_GHF7_576_MONOMER

264. 3-isopropylmalate dehydratase (MNXR6217_i), EC 4.2.1.33
   (2S)-2-isopropylmalate(2-) ⇌ (2R,3S)-3-isopropylmalate(2-)  (intracellular)
   Genes: Bfl131 or Bfl130 or MetaCyc_GHF7_130_MONOMER or MetaCyc_GHF7_131_MONOMER

265. MNXR20792_i
   (S)-4,5-dihydroxypentane-2,3-dione ⇌ (2S,4S)-2-methyl-2,4-dihydroxydihydrofuran-3-one  (intracellular)

266. MNXR20794_i
   H2O + (2S,4S)-2-methyl-2,4-dihydroxydihydrofuran-3-one ⇌ (2S,4S)-2-methyl-2,3,3,4-tetrahydroxytetrahydrofuran  (intracellular)

267. MNXR62124_i
   (S)-4,5-dihydroxypentane-2,3-dione ⇌ (2R,4S)-2-methyl-2,4-dihydroxydihydrofuran-3-one  (intracellular)

268. MNXR62125_i
   H2O + (2R,4S)-2-methyl-2,4-dihydroxydihydrofuran-3-one ⇌ (2R,4S)-2-methyltetrahydrofuran-2,3,3,4-tetrol  (intracellular)

269. MNXR37313_i
   beta-D-glucose 1-phosphate(2-) ⇌ alpha-D-glucose 1-phosphate(2-)  (intracellular)

270. D-Glucose-1-phosphate phosphohydrolase (MNXR33042_i), EC 3.1.3.10
   H2O + alpha-D-glucose 1-phosphate(2-) ⇌ D-glucopyranose + phosphate  (intracellular)

271. MNXR24255_i
   beta-D-ribose ⇌ aldehydo-D-ribose  (intracellular)

272. MNXR5507_i, EC 3.2.2.-
   H2O + cytidine ⇌ aldehydo-D-ribose + cytosine  (intracellular)

273. MNXR6175_i, EC 3.2.2.3
   H2O + uridine ⇌ uracil + aldehydo-D-ribose  (intracellular)

274. MNXR20082_i, EC 3.2.2.7
   H2O + adenosine ⇌ adenine + aldehydo-D-ribose  (intracellular)

275. MNXR24137_i, EC 3.2.2.27
   uracil + an AP(apurinic or apyrimidinic) site created by glycosylic bond cleavage ⇌ a DNA with uracil  (intracellular)
   Genes: MetaCyc_GHF7_543_MONOMER

276. MNXR62606_i, EC 3.1.1.29
   H2O + Asn-tRNA(Asn) ⇌ 2 H(+) + L-asparagine zwitterion + tRNA(Asn)  (intracellular)
   Genes: MetaCyc_GHF7_345_MONOMER

277. MNXR61786_i, EC 3.4.21.89
   H2O + a peptide with a leader sequence ⇌ a leader sequence + a peptide  (intracellular)
   Genes: MetaCyc_GHF7_541_MONOMER

278. MNXR61742_i, EC 3.4.11.15, 3.4.11.20, 3.4.11.21, 3.4.11.3, 3.4.11.6, 3.4.18.1, 3.4.21.-, 3.4.21.1, 3.4.21.10, 3.4.21.100, 3.4.21.102, 3.4.21.103, 3.4.21.106, 3.4.21.107, 3.4.21.108, 3.4.21.109, 3.4.21.112, 3.4.21.117, 3.4.21.118, 3.4.21.12, 3.4.21.19, 3.4.21.2, 3.4.21.20, 3.4.21.25, 3.4.21.26, 3.4.21.3, 3.4.21.34, 3.4.21.35, 3.4.21.36, 3.4.21.37, 3.4.21.39, 3.4.21.4, 3.4.21.48, 3.4.21.49, 3.4.21.50, 3.4.21.53, 3.4.21.57, 3.4.21.59, 3.4.21.61, 3.4.21.62, 3.4.21.63, 3.4.21.64, 3.4.21.65, 3.4.21.66, 3.4.21.67, 3.4.21.70, 3.4.21.71, 3.4.21.76, 3.4.21.78, 3.4.21.79, 3.4.21.80, 3.4.21.81, 3.4.21.82, 3.4.21.90, 3.4.21.91, 3.4.21.92, 3.4.21.93, 3.4.21.94, 3.4.21.96, 3.4.21.97, 3.4.21.99, 3.4.22.1, 3.4.22.10, 3.4.22.15, 3.4.22.16, 3.4.22.2, 3.4.22.25, 3.4.22.27, 3.4.22.3, 3.4.22.30, 3.4.22.31, 3.4.22.32, 3.4.22.33, 3.4.22.34, 3.4.22.35, 3.4.22.37, 3.4.22.38, 3.4.22.39, 3.4.22.41, 3.4.22.42, 3.4.22.43, 3.4.22.44, 3.4.22.46, 3.4.22.47, 3.4.22.48, 3.4.22.50, 3.4.22.51, 3.4.22.52, 3.4.22.6, 3.4.22.67, 3.4.22.7, 3.4.22.8, 3.4.23.1, 3.4.23.12, 3.4.23.16, 3.4.23.18, 3.4.23.19, 3.4.23.2, 3.4.23.20, 3.4.23.21, 3.4.23.22, 3.4.23.23, 3.4.23.24, 3.4.23.25, 3.4.23.26, 3.4.23.28, 3.4.23.29, 3.4.23.3, 3.4.23.30, 3.4.23.31, 3.4.23.32, 3.4.23.34, 3.4.23.40, 3.4.23.41, 3.4.23.42, 3.4.23.44, 3.4.23.47, 3.4.23.49, 3.4.23.5, 3.4.24.1, 3.4.24.11, 3.4.24.12, 3.4.24.15, 3.4.24.17, 3.4.24.18, 3.4.24.20, 3.4.24.21, 3.4.24.22, 3.4.24.23, 3.4.24.24, 3.4.24.25, 3.4.24.26, 3.4.24.27, 3.4.24.28, 3.4.24.29, 3.4.24.30, 3.4.24.31, 3.4.24.33, 3.4.24.34, 3.4.24.35, 3.4.24.36, 3.4.24.37, 3.4.24.38, 3.4.24.39, 3.4.24.40, 3.4.24.41, 3.4.24.42, 3.4.24.43, 3.4.24.44, 3.4.24.45, 3.4.24.46, 3.4.24.47, 3.4.24.48, 3.4.24.49, 3.4.24.50, 3.4.24.51, 3.4.24.52, 3.4.24.53, 3.4.24.54, 3.4.24.6, 3.4.24.60, 3.4.24.61, 3.4.24.62, 3.4.24.63, 3.4.24.65, 3.4.24.66, 3.4.24.67, 3.4.24.69, 3.4.24.72, 3.4.24.73, 3.4.24.74, 3.4.24.78, 3.4.24.81, 3.4.24.83, 3.4.24.85, 3.4.25.1, 5.3.4.1
   protein polypeptide chain ⇌ a peptide  (intracellular)
   Genes: MetaCyc_GHF7_47_MONOMER or MetaCyc_GHF7_299_MONOMER or MetaCyc_GHF7_246_MONOMER or MetaCyc_GHF7_436_MONOMER

279. MNXR61809_i, EC 3.4.24.57
   H2O + a O-sialoglycoprotein ⇌ a peptide  (intracellular)
   Genes: MetaCyc_GHF7_59_MONOMER

280. MNXR61744_i, EC 3.4.11.18
   H2O + a protein with N-terminal methionine ⇌ L-methionine zwitterion + a peptide  (intracellular)
   Genes: MetaCyc_GHF7_270_MONOMER

281. MNXR61783_i, EC 3.4.21.83, 3.4.24.16, 3.4.24.70
   oligopeptide ⇌ a peptide  (intracellular)
   Genes: MetaCyc_GHF7_23_MONOMER

282. MNXR61806_i, EC 3.4.24.32, 3.5.1.28
   H2O + peptidoglycan ⇌ N-acetylmuramate + a peptide  (intracellular)
   Genes: MetaCyc_GHF7_78_MONOMER

283. MNXR61739_i, EC 3.4.11.1, 3.4.11.14, 3.4.11.16, 3.4.11.9, 3.4.16.5, 3.4.17.1, 3.4.17.18, 3.4.17.19
   H2O + a peptide ⇌ an L-amino acid + a peptide  (intracellular)
   Genes: MetaCyc_GHF7_35_MONOMER

284. MNXR19663_i, EC 3.1.26.3
   RNase III mRNA processing substrate ⇌ RNase III processing product mRNA + 2 a single-stranded RNA  (intracellular)
   Genes: MetaCyc_GHF7_368_MONOMER or MetaCyc_GHF7_540_MONOMER

285. MNXR24308_i, EC 3.1.26.5
   a tRNA precursor with a 5' extension ⇌ a single-stranded RNA + an uncharged tRNA  (intracellular)
   Genes: MetaCyc_GHF7_368_MONOMER or MetaCyc_GHF7_14_MONOMER

286. MNXR19665_i, EC 3.1.26.5
   a tRNA precursor with a 5' extension and a short 3' extension ⇌ a single-stranded RNA + a tRNA precursor with a short 3' extension  (intracellular)
   Genes: MetaCyc_GHF7_368_MONOMER or MetaCyc_GHF7_14_MONOMER

287. MNXR24321_i, EC 3.1.26.12
   RNase E mRNA processing substrate ⇌ RNase E processing product mRNA + a single-stranded RNA  (intracellular)
   Genes: MetaCyc_GHF7_368_MONOMER or MetaCyc_GHF7_410_MONOMER

288. MNXR19661_i, EC 3.1.26.12
   RNase E degradation substrate mRNA ⇌ a single-stranded RNA  (intracellular)
   Genes: MetaCyc_GHF7_368_MONOMER or MetaCyc_GHF7_410_MONOMER

289. MNXR24322_i, EC 3.1.26.12
   5S rRNA + 2 a single-stranded RNA ⇌ 9S rRNA  (intracellular)
   Genes: MetaCyc_GHF7_368_MONOMER or MetaCyc_GHF7_410_MONOMER

290. MNXR24323_i, EC 3.1.26.12
   RNase G degradation substrate mRNA ⇌ 2 a single-stranded RNA  (intracellular)
   Genes: MetaCyc_GHF7_368_MONOMER or MetaCyc_GHF7_410_MONOMER

291. MNXR38002_i, EC 3.1.13.5
   a tRNA precursor with a short 3' extension ⇌ an uncharged tRNA + a nucleoside monophosphate  (intracellular)
   Genes: MetaCyc_GHF7_368_MONOMER

292. MNXR38000_i, EC 2.7.7.56
   ribonucleoside diphosphate + an uncharged tRNA ⇌ a tRNA precursor with a short 3' extension + phosphate  (intracellular)

293. MNXR61634_i, EC 3.1.11.1
   H2O + DNA ⇌ DNA + a nucleoside monophosphate  (intracellular)
   Genes: MetaCyc_GHF7_461_MONOMER

294. MNXR36846_i, EC 3.1.11.2
   DNA ⇌ DNA + a nucleoside monophosphate  (intracellular)
   Genes: MetaCyc_GHF7_435_MONOMER

295. MNXR61655_i, EC 3.1.26.4
   H2O + a RNA-DNA hybrid ⇌ DNA + a nucleoside monophosphate  (intracellular)
   Genes: MetaCyc_GHF7_224_MONOMER or MetaCyc_GHF7_285_MONOMER

296. MNXR38001_i, EC 3.1.13.5
   a tRNA precursor with a 5' extension and a short 3' extension ⇌ a tRNA precursor with a 5' extension + a nucleoside monophosphate  (intracellular)
   Genes: MetaCyc_GHF7_368_MONOMER

297. MNXR37999_i, EC 2.7.7.56
   ribonucleoside diphosphate + a tRNA precursor with a 5' extension ⇌ a tRNA precursor with a 5' extension and a short 3' extension + phosphate  (intracellular)

298. MNXR24313_i, EC 3.1.26.12
   a polycistronic tRNA precursor ⇌ a tRNA precursor with a 5' extension and a short 3' extension + a polycistronic tRNA precursor  (intracellular)
   Genes: MetaCyc_GHF7_368_MONOMER or MetaCyc_GHF7_410_MONOMER

299. MNXR37998_i, EC 3.1.13.1
   a tRNA precursor with a 5' extension and a long 3' trailer ⇌ a tRNA precursor with a 5' extension and a short 3' extension + a nucleoside monophosphate  (intracellular)
   Genes: MetaCyc_GHF7_368_MONOMER

300. MNXR37944_i, EC 3.1.13.1
   a tRNA precursor with a 5' extension and a long 3' trailer ⇌ a tRNA precursor with a 5' extension + a nucleoside monophosphate  (intracellular)

301. MNXR36848_i, EC 3.1.13.1
   a nucleoside monophosphate ⇌ RNase II degradation substrate mRNA  (intracellular)
   Genes: MetaCyc_GHF7_368_MONOMER

302. MNXR61639_i, EC 3.1.13.3
   H2O + oligonucleotide ⇌ a nucleoside monophosphate  (intracellular)
   Genes: MetaCyc_GHF7_75_MONOMER

303. MNXR24306_i, EC 3.1.26.12
   a polycistronic tRNA precursor ⇌ a polycistronic tRNA precursor + a tRNA precursor with a 5' extension and a long 3' trailer  (intracellular)
   Genes: MetaCyc_GHF7_368_MONOMER or MetaCyc_GHF7_410_MONOMER

304. Deoxynucleoside triphosphate:DNA deoxynucleotidyltransferase (MNXR59141_i), EC 2.7.7.31, 2.7.7.49, 2.7.7.7
   2'-deoxyribonucleoside triphosphate + DNA ⇌ diphosphate(3-) + DNA  (intracellular)
   Genes: MetaCyc_GHF7_16_MONOMER or MetaCyc_GHF7_34_MONOMER or MetaCyc_GHF7_110_MONOMER or MetaCyc_GHF7_225_MONOMER or MetaCyc_GHF7_286_MONOMER or MetaCyc_GHF7_301_MONOMER or MetaCyc_GHF7_311_MONOMER or MetaCyc_GHF7_400_MONOMER or MetaCyc_GHF7_619_MONOMER

305. MNXR61647_i, EC 3.1.21.7
   H2O + DNA ⇌ a 5'-phospho terminated DNA + a 3'-hydroxy terminated DNA  (intracellular)
   Genes: MetaCyc_GHF7_399_MONOMER

306. diphosphate phosphohydrolase (MNXR4373_i), EC 3.6.1.1
   H(+) + 2 phosphate ⇌ diphosphate(3-) + H2O  (intracellular)
   Genes: MetaCyc_GHF7_91_MONOMER

307. MNXR63935_i, EC 2.5.1.75
   Dimethylallyl diphosphate + polynucleotide ⇌ diphosphate(3-) + a tRNA containing N6-dimethylallyladenosine  (intracellular)
   Genes: MetaCyc_GHF7_79_MONOMER

308. MNXR63932_i, EC 2.7.7.41
   H(+) + a 1,2-diacylglycerol-3-phosphate + CTP(3-) ⇌ diphosphate(3-) + a CDP-2,3,4-saturated-diacylglycerol  (intracellular)
   Genes: MetaCyc_GHF7_277_MONOMER

309. MNXR63945_i, EC 3.1.7.2
   H(+) + diphosphate(3-) + GTP ⇌ H(+) + guanosine 3'-diphosphate 5'-triphosphate + H2O  (intracellular)

310. MNXR14612_i, EC 2.7.7.48, 2.7.7.6
   diphosphate(3-) + RNA ⇌ RNA + ribonucleoside triphosphate  (intracellular)
   Genes: MetaCyc_GHF7_216_MONOMER or MetaCyc_GHF7_556_MONOMER or MetaCyc_GHF7_557_MONOMER or MetaCyc_GHF7_617_MONOMER

311. MNXR17217_i, EC 2.7.7.56, 2.7.7.8
   RNA + ribonucleoside diphosphate ⇌ RNA + phosphate  (intracellular)
   Genes: MetaCyc_GHF7_108_MONOMER

312. MNXR61660_i, EC 3.1.27.1, 3.1.27.5
   RNA + H2O ⇌ a 3' phosphooligonucleotide + nucleoside 3'-phosphate  (intracellular)
   Genes: MetaCyc_GHF7_368_MONOMER

313. ATP:nucleoside-diphosphate phosphotransferase (MNXR8314_i), EC 2.7.4.6
   H(+) + ATP + ribonucleoside diphosphate ⇌ ribonucleoside triphosphate + ADP  (intracellular)
   Genes: MetaCyc_GHF7_533_MONOMER

314. MNXR24844_i, EC 2.7.7.72
   ATP + a tRNA precursor + 2 CTP(3-) ⇌ 3 diphosphate(3-) + a tRNA containing a 3' CCA end  (intracellular)
   Genes: MetaCyc_GHF7_62_MONOMER

315. MNXR20176_i, EC 6.3.4.15
   a biotinylated [BCCP monomer] + diphosphate(3-) + AMP ⇌ a [biotin-carboxyl-carrier protein monomer] + ATP + biotin  (intracellular)
   Genes: MetaCyc_GHF7_184_MONOMER

316. MNXR24114_i, EC 2.7.7.63
   H(+) + an apo glycine-cleavage complex H protein + lipoate + ATP ⇌ diphosphate(3-) + AMP + a [glycine-cleavage complex H protein] N6-lipoyl-L-lysine  (intracellular)
   Genes: MetaCyc_GHF7_357_MONOMER

317. MNXR62752_i, EC 2.3.1.200
   a [lipoyl-carrier protein] N6-lipoyl-L-lysine + glycine cleavage system lipoyl carrier ⇌ a [glycine-cleavage complex H protein] N6-lipoyl-L-lysine + lipoylprotein  (intracellular)

318. MNXR62758_i, EC 2.7.7.63
   AMP + a [glycine-cleavage complex H protein] N6-lipoyl-L-lysine ⇌ an apo glycine-cleavage complex H protein + lipoyl-AMP(1-)  (intracellular)
   Genes: MetaCyc_GHF7_357_MONOMER

319. MNXR63595_i, EC 2.7.7.63
   AMP + a [lipoyl-carrier protein] N6-lipoyl-L-lysine ⇌ lipoyl-AMP(1-) + lipoylprotein  (intracellular)
   Genes: MetaCyc_GHF7_357_MONOMER

320. MNXR62751_i, EC 3.5.1.-
   H2O + a [lipoyl-carrier protein] N6-lipoyl-L-lysine ⇌ lipoate + lipoylprotein  (intracellular)

321. MNXR49336_i, EC 5.2.1.8
   peptidylproline (ω = 180) ⇌ peptidylproline (ω = 0)  (intracellular)
   Genes: MetaCyc_GHF7_128_MONOMER

322. MNXR37344_i, EC 3.1.3.25
   H2O + myo-inositol monophosphate ⇌ myo-inositol + phosphate  (intracellular)
   Genes: MetaCyc_GHF7_535_MONOMER

323. MNXR58022_i, EC 3.1.3.25
   H2O + 1D-myo-inositol 6-phosphate(2-) ⇌ myo-inositol + phosphate  (intracellular)

324. MNXR62244_i, EC 3.1.3.25
   myo-inositol + phosphate ⇌ 1D-myo-inositol (5)-monophosphate + H2O  (intracellular)

325. MNXR63326_i
   H2O + 1D-myo-inositol (2) monophosphate ⇌ myo-inositol + phosphate  (intracellular)

326. MNXR62348_i, EC 3.4.16.4
   a peptidoglycan dimer (meso-diaminopimelate containing) + 2 H2O ⇌ a peptidoglycan with D,D cross-links (meso-diaminopimelate containing) + 2 D-alanine zwitterion + Undecaprenyl diphosphate  (intracellular)
   Genes: MetaCyc_GHF7_136_MONOMER

327. MNXR61525_i, EC 2.4.1.129
   undecaprenyldiphosphonato-N-acetyl-(N-acetylglucosaminyl)muramoyl-L-alanyl-gamma-D-glutamyl-L-lysyl-D-alanyl-D-alanine + peptidoglycan ⇌ peptidoglycan + Undecaprenyl diphosphate  (intracellular)
   Genes: MetaCyc_GHF7_154_MONOMER

328. MNXR63920_i, EC 2.4.1.129
   H(+) + a peptidoglycan dimer (meso-diaminopimelate containing) + Undecaprenyl diphosphate ⇌ 2 N-acetylmuramoyl-L-alanyl-D-glutamyl-meso-2,6-diaminopimelyl-D-alanyl-D-alanine-diphosphoundecaprenyl-N-acetylglucosamine  (intracellular)
   Genes: MetaCyc_GHF7_154_MONOMER

329. MNXR24228_i, EC 3.5.1.28
   GlcNAc-1,6-anhMurNAc-L-Ala-γ-D-Glu-DAP-D-Ala + H2O ⇌ N-acetyl-β-D-glucosamine(anhydrous)-N-acetylmuramate + L-alanyl-gamma-D-glutamyl-meso-diaminopimelate-D-alanine  (intracellular)
   Genes: MetaCyc_GHF7_78_MONOMER

330. MNXR20621_i, EC 1.11.1.7
   2 H2O + 2 a phenoxyl radical of a phenolic donor ⇌ a phenolic donor + hydrogen peroxide  (intracellular)
   Genes: MetaCyc_GHF7_519_MONOMER

331. MNXR62226_i, EC 4.1.2.25
   glycolaldehyde + 2-amino-6-(hydroxymethyl)-7,8-dihydropteridin-4-ol ⇌ 7,8-dihydromonapterin  (intracellular)
   Genes: MetaCyc_GHF7_61_MONOMER

332. MNXR63859_i, EC 3.1.11.5
   double-stranded DNA ⇌ a 5'-phosphooligonucleotide  (intracellular)
   Genes: MetaCyc_GHF7_266_MONOMER or MetaCyc_GHF7_267_MONOMER or MetaCyc_GHF7_268_MONOMER

333. MNXR20037_i, EC 5.3.3.14
   a cis-Δ3-decenoyl-[acp] ⇌ a trans-Δ2-decenoyl-[acp]  (intracellular)

334. MNXR55552_i, EC 2.7.6.5
   H(+) + guanosine 3',5'-bis(diphosphate) + AMP ⇌ ATP + GDP(2-)  (intracellular)

335. MNXR63988_i, EC 1.17.4.-
   H2O + dGDP + an oxidized NrdH glutaredoxin-like protein ⇌ GDP(2-) + a reduced NrdH glutaredoxin-like protein  (intracellular)

336. MNXR63987_i, EC 1.17.4.-
   H2O + dADP + an oxidized NrdH glutaredoxin-like protein ⇌ ADP + a reduced NrdH glutaredoxin-like protein  (intracellular)

337. MNXR62919_i, EC 3.1.3.27
   H2O + phosphatidylglycerophosphate (1-octadecenoyl(9Z), 2-palmitoyl) ⇌ phosphate + 1-18:1-2-16:0-phosphatidylglycerol  (intracellular)

338. D-arabinose-5-phosphate aldose-ketose-isomerase (MNXR300_i), EC 5.3.1.13
   D-arabinose 5-phosphate ⇌ D-ribulose 5-phosphate(2-)  (intracellular)
   Genes: MetaCyc_GHF7_459_MONOMER

339. MNXR48354_i, EC 5.4.99.12
   a tRNA pseudouridine38-40 ⇌ a tRNA uridine38-40  (intracellular)
   Genes: MetaCyc_GHF7_496_MONOMER

340. MNXR62026_i, EC 2.1.2.9
   (6S)-5,6,7,8-tetrahydrofolate + N-formylmethionyl-tRNA(fMet) ⇌ 10-formyltetrahydrofolate(2-) + L-methionyl-tRNA(fMet)  (intracellular)
   Genes: MetaCyc_GHF7_218_MONOMER

341. MNXR24324_i, EC 3.1.13.1
   AMP + RNase II substrate with no poly-A tail ⇌ RNase II poly-A substrate mRNA  (intracellular)
   Genes: MetaCyc_GHF7_368_MONOMER

342. MNXR20567_i, EC 2.7.1.59
   H(+) + N-acetyl-D-glucosamine 6-phosphate + ADP ⇌ N-acetyl-beta-D-glucosamine + ATP  (intracellular)

343. MNXR20028_i, EC 4.2.99.18
   a 3'-terminal unsaturated sugar + a 5'-phosphopolynucleotide ⇌ a DNA containing abasic site  (intracellular)
   Genes: MetaCyc_GHF7_372_MONOMER

344. MNXR24138_i, EC 4.2.99.18
   a DNA containing a apyrimidinic site ⇌ a damaged DNA pyrimidine  (intracellular)
   Genes: MetaCyc_GHF7_372_MONOMER

345. D-glycero-beta-D-manno-heptose-7-phosphate aldose-ketose-isomerase (MNXR19002_i), EC 5.3.1.28
   sedoheptulose 7-phosphate(2-) ⇌ D-glycero-D-manno-heptose 7-phosphate  (intracellular)
   Genes: MetaCyc_GHF7_226_MONOMER

346. MNXR58824_i, EC 2.7.1.167
   H(+) + D-glycero-beta-D-manno-heptose 1,7-bisphosphate + ADP ⇌ D-glycero-D-manno-heptose 7-phosphate + ATP  (intracellular)
   Genes: MetaCyc_GHF7_63_MONOMER

347. MNXR2316_i, EC 6.3.3.2
   (6R)-5,10-methenyltetrahydrofolate + ADP + phosphate ⇌ (6S)-5-formyltetrahydrofolate(2-) + ATP  (intracellular)
   Genes: MetaCyc_GHF7_257_MONOMER

348. MNXR61838_i, EC 5.99.1.3
   ATP + double-stranded DNA ⇌ a negatively supercoiled DNA + ADP + phosphate  (intracellular)
   Genes: MetaCyc_GHF7_17_MONOMER or MetaCyc_GHF7_476_MONOMER

349. MNXR37391_i, EC 2.7.8.13
   ditrans,octacis-undecaprenyl phosphate + UDP-N-acetylmuramoyl-L-alanyl-γ-D-glutamyl-L-lysyl-D-alanine ⇌ N-acetylmuramoyl-L-alanyl-γ-D-glutamyl-L-lysyl- D-alanyl-diphosphoundecaprenol + UMP(2-)  (intracellular)
   Genes: MetaCyc_GHF7_139_MONOMER

350. MNXR36198_i, EC 2.7.8.13
   UDP-N-acetylmuramoyl-L-alanyl-gamma-D-glutamyl-L-lysyl-D-alanyl-D-alanine(3-) + ditrans,octacis-undecaprenyl phosphate ⇌ undecaprenyldiphosphonato-N-acetylmuramoyl-L-alanyl-D-gamma-glutamyl-L-lysyl-D-alanyl-D-alanine + UMP(2-)  (intracellular)
   Genes: MetaCyc_GHF7_139_MONOMER

351. MNXR63873_i, EC 2.7.7.-
   single-stranded DNA ⇌ a short RNA Segment  (intracellular)
   Genes: MetaCyc_GHF7_57_MONOMER

352. GTP 7,8-8,9-dihydrolase (MNXR2834_i), EC 3.5.4.16
   H2O + GTP ⇌ H(+) + formate + 7,8-dihydroneopterin 3'-triphosphate(4-)  (intracellular)
   Genes: MetaCyc_GHF7_472_MONOMER

353. MNXR63871_i
   ADP + single-stranded DNA + phosphate ⇌ a supercoiled duplex DNA + ATP  (intracellular)
   Genes: MetaCyc_GHF7_27_MONOMER

354. MNXR61873_i, EC 3.1.1.29
   H2O + N-substituted aminoacyl-tRNA ⇌ an N-substituted amino acid + polynucleotide  (intracellular)
   Genes: MetaCyc_GHF7_345_MONOMER

355. MNXR63856_i
   sn-glycerol 1-phosphate(2-) + a diacylglycerol prolipoprotein ⇌ a prolipoprotein + sn-glycerol 3-phosphate(2-)  (intracellular)
   Genes: MetaCyc_GHF7_265_MONOMER

356. MNXR61799_i, EC 3.4.23.36
   a prolipoprotein + H2O ⇌ a cleaved lipoprotein signal peptide + lipoprotein  (intracellular)
   Genes: MetaCyc_GHF7_119_MONOMER

357. RXN-13805
   hexadecanedioyl-CoA: C37H60N7O19P3S + sn-glycerol 3-phosphate(2-) ⇌ CoA + 1-C16:0-DCA-2-LPA: C19H35O9P  (intracellular)
   Genes: MetaCyc_GHF7_407_MONOMER

358. BIOMASS_REACTION
   glycine + L-tyrosine zwitterion + L-aspartate(1-) + L-lysinium(1+) + L-threonine zwitterion + L-isoleucine zwitterion + L-leucine zwitterion + L-valine zwitterion + L-argininium(1+) + L-asparagine zwitterion + glutamate(1-) + L-glutamine zwitterion + L-proline + L-histidine zwitterion + L-alanine zwitterion + L-serine + L-cysteine zwitterion + L-methionine zwitterion + L-phenylalanine + L-tryptophan zwitterion + AMP + GMP(3-) + CMP + UMP(2-) + dAMP + dGMP(2-) + dCMP(2-) + dTMP + glycogen + ATP → ADP + phosphate + biomass  (biomass)

359. MNXR63593_i, EC 1.11.1.7
   hydrogen peroxide + 2 Betanidin ⇌ betanidin quinone + 2 H2O + Betanidin  (intracellular)
   Genes: MetaCyc_GHF7_519_MONOMER

360. MNXR19827_i, EC 3.4.11.-, 3.4.11.2, 3.4.21.-
   polypeptide ⇌ 2 polypeptide  (intracellular)
   Genes: MetaCyc_GHF7_47_MONOMER